RNA polymerase - Aquirhabdus parva
KEGG pathway mbah03020
Organism: Aquirhabdus parva (Prokaryotes > Bacteria > other Gammaproteobacteria > Aquirhabdus)
Genes are placed on KEGG's reference pathway by orthology. The organism may not use every step.
Class: Genetic Information Processing > Transcription

Genes
rpoB (HYN46_11235): DNA-directed RNA polymerase subunit beta [K03043; EC 2.7.7.6]
rpoC (HYN46_11230): DNA-directed RNA polymerase subunit beta' [K03046; EC 2.7.7.6]
HYN46_10410: DNA-directed RNA polymerase subunit alpha [K03040; EC 2.7.7.6]
HYN46_13175: DNA-directed RNA polymerase subunit omega [K03060; EC 2.7.7.6]
